# Thiamine metabolism - Denitratisoma sp. DHT3
KEGG pathway deni00730
Organism: Denitratisoma sp. DHT3 (Prokaryotes > Bacteria > Betaproteobacteria > Denitratisoma)
Genes are placed on KEGG's reference pathway by orthology. The organism may not use every step.
Only part of this genome's gene assignments is listed here.
Class: Metabolism > Metabolism of cofactors and vitamins

Reactions
* Aminoimidazole ribotide => 4-Amino-2-methyl-5-(phosphooxymethyl)pyrimidine. Aminoimidazole ribotide + S-Adenosyl-L-methionine <=> 4-Amino-2-methyl-5-(phosphooxymethyl)pyrimidine + 5'-Deoxyadenosine + L-Methionine + Formate + CO (R03472, EC 4.1.99.17). Catalysed by phosphomethylpyrimidine synthase: B9N43_09930.
* Thiamin monophosphate => Thiamin diphosphate. ATP + Thiamin monophosphate <=> ADP + Thiamin diphosphate (R00617, EC 2.7.4.16). Catalysed by thiamine-monophosphate kinase: thiL (B9N43_12025).
* Thiamin monophosphate => Thiamine. Thiamin monophosphate + H2O <=> Thiamine + Orthophosphate (R02135, EC 3.1.3.100). Catalysed by ribosome biogenesis GTPase / thiamine phosphate phosphatase: rsgA (B9N43_07690).
* Thiamin diphosphate => Thiamin monophosphate. Thiamin diphosphate + H2O <=> Thiamin monophosphate + Orthophosphate (R00615, EC 3.6.1.-). Catalysed by ribosome biogenesis GTPase / thiamine phosphate phosphatase: rsgA.
